# Protein export - Paracoccus versutus
KEGG pathway pver03060
Organism: Paracoccus versutus (Prokaryotes > Bacteria > Alphaproteobacteria > Paracoccus)
Projected from a reference pathway through KEGG orthologs, so not all of it need apply to this organism.
Class: Genetic Information Processing > Folding, sorting and degradation

[Genes]
* ffs (E3U25_04895): signal recognition particle 4.5S RNA [K01983]
* secA (E3U25_21095): preprotein translocase subunit SecA [K03070; EC 7.4.2.8]
* secB (E3U25_20255): protein-export chaperone SecB [K03071]
* secD (E3U25_14155): preprotein translocase subunit SecD [K03072]
* secE (E3U25_16670): preprotein translocase subunit SecE [K03073]
* secF (E3U25_14150): preprotein translocase subunit SecF [K03074]
* secG (E3U25_09040): preprotein translocase subunit SecG [K03075]
* secY (E3U25_16475): preprotein translocase subunit SecY [K03076]
* lepB (E3U25_18420): signal peptidase I [K03100; EC 3.4.21.89]
* lspA (E3U25_03520): signal peptidase II [K03101; EC 3.4.23.36]
* E3U25_20925: signal peptidase II [K03101; EC 3.4.23.36]
* E3U25_03770: signal recognition particle protein [K03106; EC 3.6.5.4]
* ftsY (E3U25_04280): signal recognition particle-docking protein FtsY [K03110]
* tatB (E3U25_15290): sec-independent protein translocase protein TatB [K03117]
* tatC (E3U25_15285): sec-independent protein translocase protein TatC [K03118]
* yajC (E3U25_14160): preprotein translocase subunit YajC [K03210]
* yidC (E3U25_23500): membrane protein insertase YidC [K03217]
